Organism: Secale cereale
Source: MapMan bin assignment (PLAZA 5.0)

Genes assigned to this bin (1):
- GWHGASIY007173

MapMan bin: Protein biosynthesis > ribosome biogenesis > small ribosomal subunit (SSU) > SSU processome > pre-40S ribosomal subunit nuclear assembly > assembly factor (SWA3/RH36)
Identifier: 17.1.3.2.1.14
Parent bin: Protein biosynthesis > ribosome biogenesis > small ribosomal subunit (SSU) > SSU processome > pre-40S ribosomal subunit nuclear assembly
